LPS core biosynthesis in Pollutimonas bauzanensis

Class: Bacterial outer membrane biogenesis. Proteins placed by automatic annotation (unreviewed entries).

Member: lipid IVA 3-deoxy-D-manno-octulosonic acid transferase (EC 2.4.99.12). Genes: SAMN04488135_103231 (A0A1M5SZS7)
  lipid IVA (E. coli) + CMP-3-deoxy-beta-D-manno-octulosonate = alpha-Kdo-(2->6)-lipid IVA (E. coli) + CMP + H(+) [RHEA:28066]
Member: 3-deoxy-D-manno-octulosonic acid kinase (EC 2.7.1.166). Genes: kdkA (SAMN04488135_11776, A0A1M5ZR60)
  an alpha-Kdo-(2->6)-lipid IVA + ATP = a 4-O-phospho-alpha-Kdo-(2->6)-lipid IVA + ADP + H(+) [RHEA:74271]
